Dimethylallyl diphosphate biosynthesis in Thermohalobaculum xanthum

Class: Isoprenoid biosynthesis. Proteins placed by automatic annotation (unreviewed entries).

Sub-pathway: dimethylallyl diphosphate from (2E)-4-hydroxy-3-methylbutenyl diphosphate
Step 1 of 1: 4-hydroxy-3-methylbut-2-enyl diphosphate reductase (EC 1.17.7.4). Genes: ispH (H0I76_12695, A0A8J7M937)
  isopentenyl diphosphate + 2 oxidized [2Fe-2S]-[ferredoxin] + H2O = (2E)-4-hydroxy-3-methylbut-2-enyl diphosphate + 2 reduced [2Fe-2S]-[ferredoxin] + 2 H(+) [RHEA:24488]
  dimethylallyl diphosphate + 2 oxidized [2Fe-2S]-[ferredoxin] + H2O = (2E)-4-hydroxy-3-methylbut-2-enyl diphosphate + 2 reduced [2Fe-2S]-[ferredoxin] + 2 H(+) [RHEA:24825]
Step 1 of 1: 4-hydroxy-3-methylbut-2-enyl diphosphate reductase (EC 1.17.7.4). Genes: ispH (H0I76_00880, A0A8J7M4W5)
  dimethylallyl diphosphate + 2 oxidized [2Fe-2S]-[ferredoxin] + H2O = (2E)-4-hydroxy-3-methylbut-2-enyl diphosphate + 2 reduced [2Fe-2S]-[ferredoxin] + 2 H(+) [RHEA:24825]
  isopentenyl diphosphate + 2 oxidized [2Fe-2S]-[ferredoxin] + H2O = (2E)-4-hydroxy-3-methylbut-2-enyl diphosphate + 2 reduced [2Fe-2S]-[ferredoxin] + 2 H(+) [RHEA:24488]
